A KEGG organism pathway
Organism: Acinetobacter chinensis (Prokaryotes > Bacteria > other Gammaproteobacteria > Acinetobacter)
Derived from the reference map by orthology, which does not show that the pathway is active here.

[Reactions]
Links L-Aspartate 4-semialdehyde and L-2,4-Diaminobutanoate. L-Glutamate + L-Aspartate 4-semialdehyde <=> 2-Oxoglutarate + L-2,4-Diaminobutanoate (R06977, EC 2.6.1.76). Catalysed by diaminobutyrate-2-oxoglutarate transaminase: CDG60_07085.
Links L-2,4-Diaminobutanoate and 1,3-Diaminopropane. L-2,4-Diaminobutanoate <=> 1,3-Diaminopropane + CO2 (R07650, EC 4.1.1.86). Catalysed by L-2,4-diaminobutyrate decarboxylase: CDG60_07090.

This pathway is Biosynthesis of various siderophores - Acinetobacter chinensis.
KEGG pathway achi00975
Class: Metabolism > Biosynthesis of other secondary metabolites
